A KEGG organism pathway
Organism: Marinobacterium sediminicola (Prokaryotes > Bacteria > other Gammaproteobacteria > Marinobacterium)
The steps and any description are KEGG's general ones. This genome's genes are matched to them by orthology.

[Reaction sequence 1 (genes listed for only part of it)]
1) Dimethylallyl diphosphate + Isopentenyl diphosphate => Geranyl diphosphate. Dimethylallyl diphosphate + Isopentenyl diphosphate <=> Diphosphate + Geranyl diphosphate (R01658, EC 2.5.1.1). Catalysed by farnesyl diphosphate synthase: LN244_01705.
2) Geranyl diphosphate + Isopentenyl diphosphate => trans,trans-Farnesyl diphosphate. Geranyl diphosphate + Isopentenyl diphosphate <=> Diphosphate + trans,trans-Farnesyl diphosphate (R02003, EC 2.5.1.10). Catalysed by farnesyl diphosphate synthase: LN244_01705.
3) trans,trans-Farnesyl diphosphate + Isopentenyl diphosphate => Geranylgeranyl diphosphate. Reaction R02061. No gene is listed for this step.

[Reaction sequence 2 (genes listed for only part of it)]
1) Acetyl-CoA <=> Acetoacetyl-CoA. 2 Acetyl-CoA <=> CoA + Acetoacetyl-CoA (R00238, EC 2.3.1.16, 2.3.1.9). Catalysed by acetyl-CoA C-acetyltransferase: LN244_10255, LN244_12310, LN244_14600, LN244_05180.
2) Acetoacetyl-CoA + Acetyl-CoA => (S)-3-Hydroxy-3-methylglutaryl-CoA. (S)-3-Hydroxy-3-methylglutaryl-CoA + CoA <=> Acetyl-CoA + H2O + Acetoacetyl-CoA (R01978, EC 2.3.3.10). Catalysed by hydroxymethylglutaryl-CoA synthase: LN244_12900.
3) (S)-3-Hydroxy-3-methylglutaryl-CoA => (R)-Mevalonate. (R)-Mevalonate + CoA + 2 NADP+ <=> (S)-3-Hydroxy-3-methylglutaryl-CoA + 2 NADPH + 2 H+ (R02082, EC 1.1.1.34). Catalysed by hydroxymethylglutaryl-CoA reductase (NADPH): LN244_12910.
4) (R)-Mevalonate => (R)-5-Phosphomevalonate. ATP + (R)-Mevalonate <=> ADP + (R)-5-Phosphomevalonate (R02245, EC 2.7.1.36). Catalysed by mevalonate kinase: mvk (LN244_12890), LN244_12895.
5) (R)-5-Phosphomevalonate => (R)-5-Diphosphomevalonate. Reaction R03245. No gene is listed for this step.
6) (R)-5-Diphosphomevalonate => Isopentenyl diphosphate. ATP + (R)-5-Diphosphomevalonate <=> ADP + Orthophosphate + Isopentenyl diphosphate + CO2 (R01121, EC 4.1.1.33). Catalysed by diphosphomevalonate decarboxylase: mvaD (LN244_12885).
7) Isopentenyl diphosphate <=> Dimethylallyl diphosphate (R01123, EC 5.3.3.2). Catalysed by isopentenyl-diphosphate Delta-isomerase: fni (LN244_12905).

[Further reactions]
- trans-Anhydromevalonate 5-phosphate => Isopentenyl phosphate. trans-Anhydromevalonate 5-phosphate <=> Isopentenyl phosphate + CO2 (R12895, EC 4.1.1.126). Catalysed by flavin prenyltransferase: LN244_03960.
- D-Glyceraldehyde 3-phosphate + Pyruvate <=> 1-Deoxy-D-xylulose 5-phosphate. Pyruvate + D-Glyceraldehyde 3-phosphate <=> 1-Deoxy-D-xylulose 5-phosphate + CO2 (R05636, EC 2.2.1.7). Catalysed by 1-deoxy-D-xylulose-5-phosphate synthase: dxs (LN244_01700).
- trans,trans-Farnesyl diphosphate => di-trans,poly-cis-Undecaprenyl diphosphate. trans,trans-Farnesyl diphosphate + 8 Isopentenyl diphosphate <=> di-trans,poly-cis-Undecaprenyl diphosphate + 8 Diphosphate (R06447, EC 2.5.1.31). Catalysed by undecaprenyl diphosphate synthase: uppS (LN244_02375).
- trans,trans-Farnesyl diphosphate => all-trans-Octaprenyl diphosphate. trans,trans-Farnesyl diphosphate + 5 Isopentenyl diphosphate <=> all-trans-Octaprenyl diphosphate + 5 Diphosphate (R09248, EC 2.5.1.90). Catalysed by octaprenyl-diphosphate synthase: LN244_15080.

This pathway is Terpenoid backbone biosynthesis - Marinobacterium sediminicola.
KEGG pathway msec00900
Class: Metabolism > Metabolism of terpenoids and polyketides

[Modules complete in this genome]
- C10-C20 isoprenoid biosynthesis, bacteria (M00364)
